A KEGG organism pathway
Organism: Streptobacillus moniliformis (Prokaryotes > Bacteria > Fusobacteriota > Streptobacillus)
Genes are placed on KEGG's reference pathway by orthology. The organism may not use every step.
Only part of this genome's gene assignments is listed here.

[Reactions]
* Adenylyl-[sulfur-carrier protein] => Thiocarboxy-[sulfur-carrier protein]. [Enzyme]-S-sulfanylcysteine + Adenylyl-[sulfur-carrier protein] + Reduced acceptor <=> AMP + Thiocarboxy-[sulfur-carrier protein] + [Enzyme]-cysteine + Acceptor (R07461, EC 2.8.1.4). Catalysed by tRNA uracil 4-sulfurtransferase: Smon_0819.
* Thiamin monophosphate => Thiamine. Thiamin monophosphate + H2O <=> Thiamine + Orthophosphate (R02135, EC 3.1.3.100). Catalysed by ribosome biogenesis GTPase / thiamine phosphate phosphatase: Smon_1204.
* Thiamine => Thiamin diphosphate. ATP + Thiamine <=> AMP + Thiamin diphosphate (R00619, EC 2.7.6.2). Catalysed by thiamine pyrophosphokinase: Smon_1253.
* Thiamin diphosphate => Thiamin monophosphate. Thiamin diphosphate + H2O <=> Thiamin monophosphate + Orthophosphate (R00615, EC 3.6.1.-). Catalysed by ribosome biogenesis GTPase / thiamine phosphate phosphatase: Smon_1204.
* Thiamin diphosphate => Thiamin triphosphate. Thiamin diphosphate + ADP <=> Thiamin triphosphate + AMP (R11319, EC 2.7.4.3). Catalysed by adenylate kinase: Smon_1344.

Name of this pathway: Thiamine metabolism - Streptobacillus moniliformis
KEGG pathway smf00730
Class: Metabolism > Metabolism of cofactors and vitamins
